Protein biosynthesis > ribosome biogenesis > large ribosomal subunit (LSU) > LSU processome > pre-60S ribosomal subunit nuclear assembly > PES-BOP1-WDR12 (PeBoW) complex > component PES
Utricularia gibba, MapMan bin assignment (PLAZA 5.0)

Identifier: 17.1.2.2.1.10.1
Parent bin: Protein biosynthesis > ribosome biogenesis > large ribosomal subunit (LSU) > LSU processome > pre-60S ribosomal subunit nuclear assembly > PES-BOP1-WDR12 (PeBoW) complex

Genes assigned to this bin (1):
- unitig_21.g20810
